Tetrahydrofolate interconversion in Companilactobacillus suantsaicola

Class: One-carbon metabolism. Proteins placed by automatic annotation (unreviewed entries).

Member: glycine hydroxymethyltransferase (EC 2.1.2.1). Genes: glyA (EGT49_02020, A0A4Z0JR72)
  (6R)-5,10-methylene-5,6,7,8-tetrahydrofolate + glycine + H2O = (6S)-5,6,7,8-tetrahydrofolate + L-serine [RHEA:15481]
Member: formate--tetrahydrofolate ligase (EC 6.3.4.3). Genes: fhs (EGT49_10455, A0A4Z0JHH3), fhs (EGT49_02505, A0A4Z0JRB7)
  (6S)-5,6,7,8-tetrahydrofolate + formate + ATP = (6R)-10-formyltetrahydrofolate + ADP + phosphate [RHEA:20221]
Member: methenyltetrahydrofolate cyclohydrolase (EC 3.5.4.9); methylenetetrahydrofolate dehydrogenase (NADP(+)) (EC 1.5.1.5). Genes: folD (EGT49_10635, A0A4Z0JG46)
  (6R)-5,10-methenyltetrahydrofolate + H2O = (6R)-10-formyltetrahydrofolate + H(+) [RHEA:23700]
  (6R)-5,10-methylene-5,6,7,8-tetrahydrofolate + NADP(+) = (6R)-5,10-methenyltetrahydrofolate + NADPH [RHEA:22812]
